One subsystem of EMBL GEMs Thermicanus aegyptius DSM 12793, a genome-scale metabolic model of Thermicanus aegyptius DSM 12793: 3 reactions and 1 gene.
The model file names no subsystems; reactions are grouped by the subsystem or pathway that their identifiers have in BiGG, VMH, KEGG or MetaCyc, so a group may be only a fragment of its pathway.

- Adenosine 5'-phosphosulfate + Reduced thioredoxin => AMP + 2 H+ + Sulfite + Oxidized thioredoxin in the cytosol. Adenosine 5'-phosphosulfate reductase; (EC 1.8.4.10), encoded by WP_005584780.1.
- 3 H2O + 3 NADP+ + Methanethiol <=> 4 H+ + Methanesulfonate + 3 NADPH in the cytosol. Metanesulfonate reductase  NADPH2 (EC 1.8.2.2), no gene assigned.
- 3 Menaquinol 8 [cytosol] + 2 H+ [periplasm] + Sulfite [periplasm] => 3 Menaquinone 8 [cytosol] + 3 H2O [periplasm] + Hydrogen sulfide [periplasm]. Sulfite reductase (menaquinol) periplasmic, no gene assigned.

Subsystem: Sulfur metabolism